One subsystem of Path2Models BMID000000141889, a genome-scale metabolic model of Leishmania braziliensis MHOM/BR/75/M2904: 1 reaction and 1 gene.
The model assigns no subsystems; reactions are grouped by the KEGG pathway of their KEGG reaction, so a group may be only a fragment of its pathway. Arrows are two-way because the pipeline did not curate directions.

reaction | equation | compartment | EC | gene rule | PMID
O3-acetyl-L-serine:hydrogen-sulfide 2-amino-2-carboxyethyltransferase | acetate + L-cysteine zwitterion <=> O-acetyl-L-serine zwitterion + hydrogen sulfide | intracellular | 2.5.1.47, 2.5.1.49, 2.5.1.65, 4.2.99.8 | LBRM_35_3820 | -

Subsystem: Sulfur metabolism